Riboflavin metabolism - Aeromonas rivuli
KEGG pathway ariv00740
Organism: Aeromonas rivuli (Prokaryotes > Bacteria > other Gammaproteobacteria > Aeromonas)
The steps and any description are KEGG's general ones. This genome's genes are matched to them by orthology.
Class: Metabolism > Metabolism of cofactors and vitamins

## Riboflavin biosynthesis, plants and bacteria, GTP => riboflavin/FMN/FAD (module M00125, complete in this genome)
(1) GTP => 2,5-Diamino-6-(5-phospho-D-ribosylamino)pyrimidin-4(3H)-one. GTP + 4 H2O <=> Formate + 2,5-Diamino-6-(5-phospho-D-ribosylamino)pyrimidin-4(3H)-one + 2 Orthophosphate (R00425, EC 3.5.4.25). Catalysed by GTP cyclohydrolase II: ribA (KYK33_08710); 3,4-dihydroxy 2-butanone 4-phosphate synthase / GTP cyclohydrolase II: ribB (KYK33_05480).
(2) 2,5-Diamino-6-(5-phospho-D-ribosylamino)pyrimidin-4(3H)-one => 5-Amino-6-(5'-phosphoribosylamino)uracil. 2,5-Diamino-6-(5-phospho-D-ribosylamino)pyrimidin-4(3H)-one + H2O <=> 5-Amino-6-(5'-phosphoribosylamino)uracil + Ammonia (R03459, EC 3.5.4.26). Catalysed by diaminohydroxyphosphoribosylaminopyrimidine deaminase / 5-amino-6-(5-phosphoribosylamino)uracil reductase: ribD (KYK33_05470).
(3) 5-Amino-6-(5'-phosphoribosylamino)uracil => 5-Amino-6-(5'-phospho-D-ribitylamino)uracil. 5-Amino-6-(5'-phospho-D-ribitylamino)uracil + NADP+ <=> 5-Amino-6-(5'-phosphoribosylamino)uracil + NADPH + H+ (R03458, EC 1.1.1.193). Catalysed by diaminohydroxyphosphoribosylaminopyrimidine deaminase / 5-amino-6-(5-phosphoribosylamino)uracil reductase: ribD.
(4) 5-Amino-6-(5'-phospho-D-ribitylamino)uracil => 5-Amino-6-(1-D-ribitylamino)uracil. 5-Amino-6-(5'-phospho-D-ribitylamino)uracil + H2O <=> 5-Amino-6-(1-D-ribitylamino)uracil + Orthophosphate (R07280, EC 3.1.3.104). Catalysed by FMN hydrolase / 5-amino-6-(5-phospho-D-ribitylamino)uracil phosphatase: KYK33_01495.
(5) New starting compound: D-Ribulose 5-phosphate => L-3,4-Dihydroxybutan-2-one 4-phosphate. D-Ribulose 5-phosphate <=> L-3,4-Dihydroxybutan-2-one 4-phosphate + Formate (R07281, EC 4.1.99.12). Catalysed by 3,4-dihydroxy 2-butanone 4-phosphate synthase: ribB (KYK33_14510); 3,4-dihydroxy 2-butanone 4-phosphate synthase / GTP cyclohydrolase II: ribB.
(6) 5-Amino-6-(1-D-ribitylamino)uracil + L-3,4-Dihydroxybutan-2-one 4-phosphate => 6,7-Dimethyl-8-(D-ribityl)lumazine. 5-Amino-6-(1-D-ribitylamino)uracil + L-3,4-Dihydroxybutan-2-one 4-phosphate <=> 6,7-Dimethyl-8-(D-ribityl)lumazine + 2 H2O + Orthophosphate (R04457, EC 2.5.1.78). Catalysed by 6,7-dimethyl-8-ribityllumazine synthase: ribE (KYK33_05485).
(7) 6,7-Dimethyl-8-(D-ribityl)lumazine => Riboflavin. 2 6,7-Dimethyl-8-(D-ribityl)lumazine <=> Riboflavin + 5-Amino-6-(1-D-ribitylamino)uracil (R00066, EC 2.5.1.9). Catalysed by riboflavin synthase: KYK33_05475, KYK33_09480.
(8) Riboflavin => FMN. ATP + Riboflavin <=> ADP + FMN (R00549, EC 2.7.1.26). Catalysed by riboflavin kinase / FMN adenylyltransferase: ribF (KYK33_17255).
(9) FMN => FAD. ATP + FMN <=> Diphosphate + FAD (R00161, EC 2.7.7.2). Catalysed by riboflavin kinase / FMN adenylyltransferase: ribF.

## Further reactions
  FMN => Riboflavin. FMN + H2O <=> Riboflavin + Orthophosphate (R00548, EC 3.1.3.102). Catalysed by FMN hydrolase / 5-amino-6-(5-phospho-D-ribitylamino)uracil phosphatase: KYK33_01495.
  Riboflavin => Reduced riboflavin. Reduced riboflavin + NADP+ <=> Riboflavin + NADPH + H+ (R05707, EC 1.5.1.41). Catalysed by NAD(P)H-flavin reductase: fre (KYK33_00145).
  FMN => Reduced FMN. Reduced FMN + NAD+ <=> FMN + NADH + H+ (R05705, EC 1.5.1.41). Catalysed by NAD(P)H-flavin reductase: fre.
  Dimethylallyl phosphate + Reduced FMN => Prenylated FMNH2. Dimethylallyl phosphate + Reduced FMN <=> Prenylated FMNH2 + Orthophosphate (R11225, EC 2.5.1.129). Catalysed by flavin prenyltransferase: KYK33_04060.
  FMN => Reduced FMN. Reduced FMN + NADP+ <=> FMN + NADPH + H+ (R05706, EC 1.5.1.38). Catalysed by FMN reductase (NADPH): nfsA (KYK33_08680).
  Riboflavin => Reduced riboflavin. Reduced riboflavin + NAD+ <=> Riboflavin + NADH + H+ (R09750, EC 1.5.1.41). Catalysed by NAD(P)H-flavin reductase: fre.
  Dimethylallyl diphosphate => Dimethylallyl phosphate. Dimethylallyl diphosphate + H2O <=> Dimethylallyl phosphate + Orthophosphate (R12896, EC 3.6.1.-). Catalysed by ADP-ribose diphosphatase: nudF (KYK33_02985); phosphatase NudJ: KYK33_13620.

## Modules complete in this genome
  Riboflavin biosynthesis, plants and bacteria, GTP => riboflavin/FMN/FAD (M00125)
